# Toluene degradation - Pseudooceanicola spongiae
KEGG pathway pshq00623
Organism: Pseudooceanicola spongiae (Prokaryotes > Bacteria > Alphaproteobacteria > Pseudooceanicola)
Projected from a reference pathway through KEGG orthologs, so not all of it need apply to this organism.
Class: Metabolism > Xenobiotics biodegradation and metabolism

## Reactions
* 3-Chloro-2-methyldienelactone => 3-Chloro-2-methylmaleylacetate. 3-Chloro-2-methyldienelactone + H2O <=> 3-Chloro-2-methylmaleylacetate (R09220, EC 3.1.1.45). Catalysed by carboxymethylenebutenolidase: F3W81_10940.
* 2-Chloro-5-methyl-cis-dienelactone => 2-Chloro-5-methylmaleylacetate. 2-Chloro-5-methyl-cis-dienelactone + H2O <=> 2-Chloro-5-methylmaleylacetate (R09222, EC 3.1.1.45). Catalysed by carboxymethylenebutenolidase: F3W81_10940.
